Malonyl-CoA biosynthesis in Cronobacter turicensis z3032

Class: Lipid metabolism. Proteins placed by automatic annotation (unreviewed entries).

Sub-pathway: malonyl-CoA from acetyl-CoA
Step 1 of 1: biotin carboxylase (EC 6.3.4.14). Genes: accC (Ctu_03320, C9XTG7)
  N(6)-biotinyl-L-lysyl-[protein] + hydrogencarbonate + ATP = N(6)-carboxybiotinyl-L-lysyl-[protein] + ADP + phosphate + H(+) [RHEA:13501]
Step 1 of 1: acetyl-CoA carboxytransferase (EC 2.1.3.15). Genes: accA (Ctu_08130, C9XWB8), accD (Ctu_29440, C9XWU7)
  N(6)-carboxybiotinyl-L-lysyl-[protein] + acetyl-CoA = N(6)-biotinyl-L-lysyl-[protein] + malonyl-CoA [RHEA:54728]
